Gluconeogenesis in Streptococcus anginosus subsp. whileyi CCUG 39159

Class: Carbohydrate biosynthesis. Proteins placed by automatic annotation (unreviewed entries).

Member: fructose-bisphosphatase (EC 3.1.3.11). Genes: fbp (HMPREF1043_1195, I0SHY6)
  beta-D-fructose 1,6-bisphosphate + H2O = beta-D-fructose 6-phosphate + phosphate [RHEA:11064]
Member: glucose-6-phosphate isomerase (EC 5.3.1.9). Genes: pgi (HMPREF1043_1968, I0SD92)
  alpha-D-glucose 6-phosphate = beta-D-fructose 6-phosphate [RHEA:11816]
Member: triose-phosphate isomerase (EC 5.3.1.1). Genes: tpiA (HMPREF1043_0534, I0S844), tpiA (HMPREF1043_1407, I0SDY2)
  D-glyceraldehyde 3-phosphate = dihydroxyacetone phosphate [RHEA:18585]
Member: phosphoenolpyruvate carboxykinase (ATP) (EC 4.1.1.49). Genes: pckA (HMPREF1043_0795, I0SK72)
  oxaloacetate + ATP = phosphoenolpyruvate + ADP + CO2 [RHEA:18617]
Member: L-serine ammonia-lyase (EC 4.3.1.17). Genes: sdaAB (HMPREF1043_1709, I0SBI4)
  L-serine = pyruvate + NH4(+) [RHEA:19169]
